Valine, leucine and isoleucine degradation - Yoonia vestfoldensis
KEGG pathway lvs00280
Organism: Yoonia vestfoldensis (Prokaryotes > Bacteria > Alphaproteobacteria > Yoonia)
Derived from the reference map by orthology, which does not show that the pathway is active here.
Class: Metabolism > Amino acid metabolism

Propanoyl-CoA metabolism, propanoyl-CoA => succinyl-CoA (module M00741, complete in this genome):
Step 1: Propanoyl-CoA => (S)-Methylmalonyl-CoA. ATP + Propanoyl-CoA + HCO3- <=> ADP + Orthophosphate + (S)-Methylmalonyl-CoA (R01859, EC 6.4.1.3). Catalysed by propionyl-CoA carboxylase alpha subunit: accA1 (LOKVESSMR4R_02128); propionyl-CoA carboxylase beta subunit: pccB (LOKVESSMR4R_02131).
Step 2: (S)-Methylmalonyl-CoA <=> (R)-Methylmalonyl-CoA. (R)-Methylmalonyl-CoA <=> (S)-Methylmalonyl-CoA (R02765, EC 5.1.99.1). Catalysed by methylmalonyl-CoA/ethylmalonyl-CoA epimerase: LOKVESSMR4R_00467.
Step 3: (R)-Methylmalonyl-CoA <=> Succinyl-CoA (R00833, EC 5.4.99.2). Catalysed by methylmalonyl-CoA mutase: scpA (LOKVESSMR4R_02126).

Leucine degradation, leucine => acetoacetate + acetyl-CoA (module M00036, partly present):
Step 1: L-Leucine <=> 4-Methyl-2-oxopentanoate. L-Leucine + 2-Oxoglutarate <=> 4-Methyl-2-oxopentanoate + L-Glutamate (R01090, EC 2.6.1.42). Catalysed by branched-chain amino acid aminotransferase: ilvE (LOKVESSMR4R_00283), ilvE (LOKVESSMR4R_02290), ilvE (LOKVESSMR4R_03365), ilvE (LOKVESSMR4R_03561).
Step 2: 4-Methyl-2-oxopentanoate + Enzyme N6-(lipoyl)lysine => [Dihydrolipoyllysine-residue (2-methylpropanoyl)transferase] S-(3-methylbutanoyl)dihydrolipoyllysine. Reaction R07601 then R07602. No gene is listed for this step.
Step 3: [Dihydrolipoyllysine-residue (2-methylpropanoyl)transferase] S-(3-methylbutanoyl)dihydrolipoyllysine => 3-Methylbutanoyl-CoA + Enzyme N6-(dihydrolipoyl)lysine. Reaction R04097. No gene is listed for this step.
Step 4: Enzyme N6-(dihydrolipoyl)lysine => Enzyme N6-(lipoyl)lysine. Enzyme N6-(dihydrolipoyl)lysine + NAD+ <=> Enzyme N6-(lipoyl)lysine + NADH + H+ (R07618, EC 1.8.1.4). Catalysed by dihydrolipoyl dehydrogenase: lpd (LOKVESSMR4R_01211), lpd3 (LOKVESSMR4R_02812).
Step 5: From the product of step 3: 3-Methylbutanoyl-CoA => 3-Methylcrotonyl-CoA. 3-Methylbutanoyl-CoA + FAD <=> 3-Methylcrotonyl-CoA + FADH2 (R04095, EC 1.3.8.4, 1.3.8.7). Catalysed by acyl-CoA dehydrogenase: LOKVESSMR4R_02016, acrC (LOKVESSMR4R_02269); isovaleryl-CoA dehydrogenase: mmgC (LOKVESSMR4R_01815).
Step 6: 3-Methylcrotonyl-CoA => 3-Methylglutaconyl-CoA. ATP + 3-Methylcrotonyl-CoA + HCO3- <=> ADP + Orthophosphate + 3-Methylglutaconyl-CoA (R04138, EC 6.4.1.4). Catalysed by 3-methylcrotonyl-CoA carboxylase alpha subunit: accA1 (LOKVESSMR4R_01811); 3-methylcrotonyl-CoA carboxylase beta subunit: LOKVESSMR4R_01812.
Step 7: 3-Methylglutaconyl-CoA <=> (S)-3-Hydroxy-3-methylglutaryl-CoA. (S)-3-Hydroxy-3-methylglutaryl-CoA <=> 3-Methylglutaconyl-CoA + H2O (R02085, EC 4.2.1.18). Catalysed by methylglutaconyl-CoA hydratase: menB (LOKVESSMR4R_01809).
Step 8: (S)-3-Hydroxy-3-methylglutaryl-CoA => Acetoacetate. (S)-3-Hydroxy-3-methylglutaryl-CoA <=> Acetyl-CoA + Acetoacetate (R01360, EC 4.1.3.4). Catalysed by hydroxymethylglutaryl-CoA lyase: liuE (LOKVESSMR4R_01810).

Further reactions:
  (S)-2-Methylbutanoyl-CoA => 2-Methylbut-2-enoyl-CoA. (S)-2-Methylbutanoyl-CoA + Acceptor <=> 2-Methylbut-2-enoyl-CoA + Reduced acceptor (R03172, EC 1.3.8.7). Catalysed by acyl-CoA dehydrogenase: LOKVESSMR4R_02016, acrC.
  2-Methylbut-2-enoyl-CoA => (2S,3S)-3-Hydroxy-2-methylbutanoyl-CoA. (2S,3S)-3-Hydroxy-2-methylbutanoyl-CoA <=> 2-Methylbut-2-enoyl-CoA + H2O (R04204, EC 4.2.1.17). Catalysed by 3-hydroxyacyl-CoA dehydrogenase / enoyl-CoA hydratase / 3-hydroxybutyryl-CoA epimerase: fadJ (LOKVESSMR4R_00508).
  (2S,3S)-3-Hydroxy-2-methylbutanoyl-CoA <=> 2-Methylacetoacetyl-CoA. (2S,3S)-3-Hydroxy-2-methylbutanoyl-CoA + NAD+ <=> 2-Methylacetoacetyl-CoA + NADH + H+ (R04203, EC 1.1.1.35). Catalysed by 3-hydroxyacyl-CoA dehydrogenase / enoyl-CoA hydratase / 3-hydroxybutyryl-CoA epimerase: fadJ.
  Acetyl-CoA <=> Acetoacetyl-CoA. 2 Acetyl-CoA <=> CoA + Acetoacetyl-CoA (R00238, EC 2.3.1.9). Catalysed by acetyl-CoA C-acetyltransferase: thlA (LOKVESSMR4R_00300), fadA (LOKVESSMR4R_00509), bktB (LOKVESSMR4R_02347), phbA (LOKVESSMR4R_02966).
  2-Methylpropanoyl-CoA => 2-Methylprop-2-enoyl-CoA. 2-Methylpropanoyl-CoA + Acceptor <=> 2-Methylprop-2-enoyl-CoA + Reduced acceptor (R02661, EC 1.3.8.7). Catalysed by acyl-CoA dehydrogenase: LOKVESSMR4R_02016, acrC.
  2-Methylprop-2-enoyl-CoA => (S)-3-Hydroxyisobutyryl-CoA. 2-Methylprop-2-enoyl-CoA + H2O <=> (S)-3-Hydroxyisobutyryl-CoA (R04224, EC 4.2.1.17). Catalysed by 3-hydroxyacyl-CoA dehydrogenase / enoyl-CoA hydratase / 3-hydroxybutyryl-CoA epimerase: fadJ.
  (S)-3-Hydroxyisobutyrate <=> (S)-Methylmalonate semialdehyde. (S)-3-Hydroxyisobutyrate + NAD+ <=> (S)-Methylmalonate semialdehyde + NADH + H+ (R05066, EC 1.1.1.31). Catalysed by 3-hydroxyisobutyrate dehydrogenase: mmsB (LOKVESSMR4R_01213), mmsB (LOKVESSMR4R_02295), garR (LOKVESSMR4R_02987).
  (S)-Methylmalonate semialdehyde => Methylmalonate. (S)-Methylmalonate semialdehyde + NAD+ + H2O <=> Methylmalonate + NADH + H+ (R03869, EC 1.2.1.3). Catalysed by aldehyde dehydrogenase (NAD+): aldA (LOKVESSMR4R_00351), puuC (LOKVESSMR4R_03658), ald (LOKVESSMR4R_03772).
  Methylmalonate => (R)-Methylmalonyl-CoA. Methylmalonate + CoA + ATP <=> (R)-Methylmalonyl-CoA + AMP + Diphosphate (R03383, EC 6.2.1.-). Catalysed by malonyl-CoA/methylmalonyl-CoA synthetase: lcfB (LOKVESSMR4R_00790).
  3-Methylcrotonyl-CoA <=> 3-Hydroxyisovaleryl-CoA. 3-Hydroxyisovaleryl-CoA <=> 3-Methylcrotonyl-CoA + H2O (R04137, EC 4.2.1.17). Catalysed by 3-hydroxyacyl-CoA dehydrogenase / enoyl-CoA hydratase / 3-hydroxybutyryl-CoA epimerase: fadJ.
  Acetoacetate <=> Acetoacetyl-CoA. Succinyl-CoA + Acetoacetate <=> Succinate + Acetoacetyl-CoA (R00410, EC 2.8.3.5). Catalysed by 3-oxoacid CoA-transferase subunit A: scoA (LOKVESSMR4R_00689); 3-oxoacid CoA-transferase subunit B: scoB (LOKVESSMR4R_00688).
  L-Valine <=> 3-Methyl-2-oxobutanoic acid. L-Valine + 2-Oxoglutarate <=> 3-Methyl-2-oxobutanoic acid + L-Glutamate (R01214, EC 2.6.1.42). Catalysed by branched-chain amino acid aminotransferase: ilvE.
  2-Methyl-3-oxopropanoate => Propanoyl-CoA. 2-Methyl-3-oxopropanoate + CoA + NAD+ <=> Propanoyl-CoA + CO2 + NADH + H+ (R00922, EC 1.2.1.27). Catalysed by malonate-semialdehyde dehydrogenase (acetylating) / methylmalonate-semialdehyde dehydrogenase: bauC (LOKVESSMR4R_01216).
  L-Isoleucine <=> (S)-3-Methyl-2-oxopentanoic acid. L-Isoleucine + 2-Oxoglutarate <=> (S)-3-Methyl-2-oxopentanoic acid + L-Glutamate (R02199, EC 2.6.1.42). Catalysed by branched-chain amino acid aminotransferase: ilvE.

Modules complete in this genome:
  Propanoyl-CoA metabolism, propanoyl-CoA => succinyl-CoA (M00741)
